Organism: Phocoenobacter uteri. Proteins placed by automatic annotation (unreviewed entries).

Member: ribonucleoside-diphosphate reductase (EC 1.17.4.1). Genes: nrdA (NCTC12872_00340, A0A379C8C0)
  a 2'-deoxyribonucleoside 5'-diphosphate + [thioredoxin]-disulfide + H2O = a ribonucleoside 5'-diphosphate + [thioredoxin]-dithiol [RHEA:23252]
Other members. Genes: nrdB_1 (NCTC12872_00250, A0A379C7U8), nrdB_2 (NCTC12872_00371, A0A379C8B6)

Pathway: DNA replication (genetic information processing) in Phocoenobacter uteri.
